EMBL GEMs Lactobacillus pantheris DSM 15945 JCM 12539 NBRC 106106: Amino acids and related molecules
Organism: Lactobacillus pantheris DSM 15945 JCM 12539 NBRC 106106
6 reactions and 4 genes.
The model file names no subsystems; reactions are grouped by the subsystem or pathway that their identifiers have in BiGG, VMH, KEGG or MetaCyc, so a group may be only a fragment of its pathway.

- Acetyl-CoA + H2O + 2,3,4,5-Tetrahydrodipicolinate → CoA + N Acetyl L 2 amino 6 oxopimelate in the cytosol. Tetrahydrodipicolinate acetyltransferase (EC 2.3.1.-, 2.3.1.89), no gene assigned.
- L-Glutamate + N Acetyl L 2 amino 6 oxopimelate → 2-Oxoglutarate + N6 Acetyl LL 2 6 diaminopimelate in the cytosol. Acetyl L L diaminopimelate aminotransferase, encoded by WP_054649472.1.
- H2O + N6 Acetyl LL 2 6 diaminopimelate ⇌ LL-2,6-Diaminoheptanedioate + Acetate in the cytosol. N6 acetyl LL 2 6 diaminoheptanedioate amidohydrolase, no gene assigned.
- N2-Acetyl-L-ornithine + L-Glutamate ⇌ N-Acetyl-L-glutamate + L Ornithine in the cytosol. Ornithine transacetylase (EC 2.3.1.35), encoded by WP_054650468.1.
- O-Succinyl-L-homoserine + Methanethiol → H+ + L-Methionine + Succinate in the cytosol. O succinylhomoserine lyase  methanethiol (EC 4.2.99.9), encoded by WP_054649479.1.
- L-Cysteine + H2O → H+ + Hydrogen sulfide + Ammonium + Pyruvate in the cytosol. Tryptophanase  L cysteine (EC 4.4.1.1, 4.4.1.28, 4.4.1.8), encoded by WP_082405344.1.